One subsystem of Lactobacillus plantarum subsp. argentoratensis DSM 16365 (Tjmoutinho/Lactobacillus), a genome-scale metabolic model of Lactiplantibacillus argentoratensis DSM 16365: 15 reactions and 17 genes.
The model file names no subsystems; reactions are grouped by the subsystem or pathway that their identifiers have in BiGG, VMH, KEGG or MetaCyc, so a group may be only a fragment of its pathway.

- Neu5Ac ⇌ Pyruvate + N-Acetyl-D-mannosamine in the cytosol. N-Acetylneuraminate pyruvate-lyase (N-acetyl-D-mannosamine-forming) (EC 2.7.1.59, 4.1.3.3, 4.2.1.66), encoded by 1423831_._3_._peg_._2443 or 1423831_._3_._peg_._2443.
- ATP + N-Acetyl-D-mannosamine ⇌ ADP + H+ + N-Acetylmannosamine 6-phosphate in the cytosol. ATP:N-acyl-D-mannosamine 6-phosphotransferase (EC 2.7.1.60), encoded by 1423831_._3_._peg_._1269 or 1423831_._3_._peg_._2444.
- N-Acetyl-D-glucosamine 6-phosphate ⇌ N-Acetylmannosamine 6-phosphate in the cytosol. N-Acetyl-D-glucosamine 6-phosphate 2-epimerase (EC 5.1.3.9), encoded by 1423831_._3_._peg_._2442.
- CDPparatose ⇌ CDPtyvelose in the cytosol. CDP-3,6-dideoxy-D-glucose 2-epimerase (EC 5.1.3.10), encoded by 1423831_._3_._peg_._2139.
- H2O + N-Acetyl-D-glucosamine 6-phosphate ⇌ Acetate + D-Glucosamine phosphate in the cytosol. N-Acetyl-D-glucosamine-6-phosphate amidohydrolase (EC 3.5.1.25), encoded by 1423831_._3_._peg_._2754.
- H2O + D-Glucosamine phosphate → NH3 + D-fructose-6-phosphate in the cytosol. D-glucosamine-6-phosphate aminohydrolase (ketol isomerizing) (EC 3.5.99.6), encoded by 1423831_._3_._peg_._35.
- D-Glucosamine1-phosphate ⇌ D-Glucosamine phosphate in the cytosol. D-Glucosamine 1-phosphate 1,6-phosphomutase (EC 5.4.2.10), encoded by 1423831_._3_._peg_._1629.
- NADP + UDP-MurNAc ⇌ NADPH + H+ + UDP-N-acetylglucosamine enolpyruvate in the cytosol. UDP-N-acetylmuramate:NADP+ oxidoreductase (EC 1.1.1.158, 1.3.1.98), encoded by 1423831_._3_._peg_._1635.
- UDP-N-acetylglucosamine + Phosphoenolpyruvate ⇌ Phosphate + UDP-N-acetylglucosamine enolpyruvate in the cytosol. Phosphoenolpyruvate:UDP-N-acetyl-D-glucosamine 1-carboxyvinyl-transferase (EC 2.5.1.7), encoded by 1423831_._3_._peg_._3072 or 1423831_._3_._peg_._783.
- Acetyl-CoA + D-Glucosamine1-phosphate → CoA + H+ + N-Acetyl-D-glucosamine1-phosphate in the cytosol. Acetyl-CoA:D-glucosamine-1-phosphate N-acetyltransferase (EC 2.3.1.157), encoded by 1423831_._3_._peg_._2623 and 1423831_._3_._peg_._2623.
- UTP + N-Acetyl-D-glucosamine1-phosphate ⇌ PPi + UDP-N-acetylglucosamine in the cytosol. UTP:N-acetyl-alpha-D-glucosamine-1-phosphate uridylyltransferase (EC 2.7.7.23), encoded by (1423831_._3_._peg_._2623 and 1423831_._3_._peg_._2623) or 1423831_._3_._peg_._2389.
- H2O + UDP-N-acetylglucosamine → UDP + N-Acetyl-D-mannosamine in the cytosol. UDP-N-acetyl-D-glucosamine 2-epimerase (EC 3.2.1.183, 5.1.3.14), encoded by 1423831_._3_._peg_._2139.
- UDP-N-acetylglucosamine ⇌ UDP-N-acetyl-D-galactosamine in the cytosol. UDP-N-acetyl-D-glucosamine 4-epimerase (EC 5.1.3.2, 5.1.3.7), encoded by 1423831_._3_._peg_._2553 or 1423831_._3_._peg_._2667 or 1423831_._3_._peg_._655.
- UDP-N-acetylglucosamine ⇌ UDP-N-acetyl-D-mannosamine in the cytosol. UDP-N-acetyl-D-glucosamine 2-epimerase (EC 5.1.3.14), encoded by 1423831_._3_._peg_._2139.
- ATP + D-Galacturonate ⇌ ADP + H+ + D-Galacturonate 1-phosphate in the cytosol. ATP:D-galacturonate 1-phosphotransferase (EC 2.7.1.44), encoded by 1423831_._3_._peg_._1044.

Subsystem: Amino sugar and nucleotide sugar metabolism